One subsystem of EMBL GEMs Salinicoccus alkaliphilus DSM 16010, a genome-scale metabolic model of Salinicoccus alkaliphilus DSM 16010: 17 reactions and 25 genes.
The model file names no subsystems; reactions are grouped by the subsystem or pathway that their identifiers have in BiGG, VMH, KEGG or MetaCyc, so a group may be only a fragment of its pathway.

1. Alcohol dehydrogenase (ethanol, NADP), EC 1.1.1.1, 1.1.1.184, 1.1.1.2
   Ethanol + Nicotinamide adenine dinucleotide phosphate ⇌ Acetaldehyde + H+ + Nicotinamide adenine dinucleotide phosphate - reduced  (cytosol)
   Genes: WP_072709590.1 or WP_072710704.1

2. Enolase, EC 4.2.1.11
   D-Glycerate 2-phosphate ⇌ H2O + Phosphoenolpyruvate  (cytosol)
   Genes: WP_072709752.1

3. Pyruvate kinase, EC 2.7.1.40
   ADP + H+ + Phosphoenolpyruvate → ATP + Pyruvate  (cytosol)
   Genes: WP_072707469.1

4. Pyruvate dehydrogenase, EC 2.3.1.12
   Coenzyme A + Nicotinamide adenine dinucleotide + Pyruvate → Acetyl-CoA + CO2 + Nicotinamide adenine dinucleotide - reduced  (cytosol)
   Genes: (WP_072708543.1 and WP_072708545.1 and WP_072708546.1) or (WP_072708543.1 and WP_072708545.1 and WP_072708546.1 and WP_072708548.1)

5. Glycine-cleavage complex, EC 1.8.1.4
   Nicotinamide adenine dinucleotide + Dihydrolipolprotein → H+ + Nicotinamide adenine dinucleotide - reduced + Lipoylprotein  (cytosol)
   Genes: WP_072707819.1 or WP_072708543.1

6. Hexokinase (D-glucose:ATP), EC 2.7.1.2
   ATP + D-Glucose → ADP + D-Glucose 6-phosphate + H+  (cytosol)
   Genes: WP_072707885.1 or WP_072708796.1

7. Glucose-6-phosphate isomerase, EC 5.3.1.9
   D-Glucose 6-phosphate ⇌ D-Fructose 6-phosphate  (cytosol)
   Genes: WP_072709866.1

8. Phosphofructokinase, EC 2.7.1.11
   ATP + D-Fructose 6-phosphate → ADP + D-Fructose 1,6-bisphosphate + H+  (cytosol)
   Genes: WP_072707467.1

9. Fructose-bisphosphate aldolase, EC 4.1.2.13
   D-Fructose 1,6-bisphosphate ⇌ Dihydroxyacetone phosphate + Glyceraldehyde 3-phosphate  (cytosol)
   Genes: WP_072710225.1

10. Triose-phosphate isomerase, EC 5.3.1.1
   Dihydroxyacetone phosphate ⇌ Glyceraldehyde 3-phosphate  (cytosol)
   Genes: WP_072709749.1

11. Glyceraldehyde-3-phosphate dehydrogenase, EC 1.2.1.59
   Glyceraldehyde 3-phosphate + Nicotinamide adenine dinucleotide + Phosphate ⇌ 3-Phospho-D-glyceroyl phosphate + H+ + Nicotinamide adenine dinucleotide - reduced  (cytosol)
   Genes: WP_072707483.1 or WP_072709745.1

12. Phosphoglycerate kinase, EC 2.7.2.3
   3-Phospho-D-glycerate + ATP ⇌ 3-Phospho-D-glyceroyl phosphate + ADP  (cytosol)
   Genes: WP_072709747.1

13. Fructose-bisphosphatase, EC 3.1.3.11
   D-Fructose 1,6-bisphosphate + H2O → D-Fructose 6-phosphate + Phosphate  (cytosol)
   Genes: WP_072709038.1 or WP_072710494.1

14. Phosphoglycerate mutase, EC 5.4.2.12
   D-Glycerate 2-phosphate ⇌ 3-Phospho-D-glycerate  (cytosol)
   Genes: WP_072707405.1 or WP_072709751.1 or WP_072710204.1

15. Glycogen phosphorylase
   Glycogen + Phosphate → D-Glucose 1-phosphate  (cytosol)

16. Glucose-1-phosphate adenylyltransferase, EC 2.7.7.27
   ATP + D-Glucose 1-phosphate + H+ → ADPglucose + Diphosphate  (cytosol)
   Genes: WP_072710019.1

17. Glycogen synthase (ADPGlc), EC 2.4.1.21
   ADPglucose → ADP + Glycogen + H+  (cytosol)
   Genes: WP_072707734.1

Genes: WP_072709590.1, WP_072710704.1, WP_072709752.1, WP_072710225.1, WP_072709038.1, WP_072710494.1, WP_072707483.1, WP_072709745.1, WP_072707819.1, WP_072708543.1, WP_072707734.1, WP_072710019.1, WP_072707885.1, WP_072708796.1, WP_072708545.1, WP_072708546.1, WP_072708548.1, WP_072707467.1, WP_072709866.1, WP_072709747.1, WP_072707405.1, WP_072709751.1, WP_072710204.1, WP_072707469.1, WP_072709749.1

Subsystem: Glycolysis / Gluconeogenesis